MapMan bin: Chromatin organisation > nucleosome remodeling > ALC1 chromatin remodeling complex
Species: Malus domestica
Database: MapMan bin assignment (PLAZA 5.0)
Identifier: 12.4.5
Parent bin: Chromatin organisation > nucleosome remodeling
Child terms with annotated genes: Chromatin organisation > nucleosome remodeling > ALC1 chromatin remodeling complex > ATPase component ALC1 (1)

Chromatin organisation > nucleosome remodeling > ALC1 chromatin remodeling complex > ATPase component ALC1 (1):
MD07G1098400
